L-lysine biosynthesis via DAP pathway in Moraxella pluranimalium

Class: Amino-acid biosynthesis. Proteins placed by automatic annotation (unreviewed entries).

Sub-pathway: (S)-tetrahydrodipicolinate from L-aspartate
Step 2 of 4: aspartate-semialdehyde dehydrogenase (EC 1.2.1.11). Genes: B0680_00605 (A0A1T0CUH2)
  L-aspartate 4-semialdehyde + phosphate + NADP(+) = 4-phospho-L-aspartate + NADPH + H(+) [RHEA:24284]
Step 3 of 4: 4-hydroxy-tetrahydrodipicolinate synthase (EC 4.3.3.7). Genes: dapA (B0680_07775, A0A1T0CLM3)
  L-aspartate 4-semialdehyde + pyruvate = (2S,4S)-4-hydroxy-2,3,4,5-tetrahydrodipicolinate + H2O + H(+) [RHEA:34171]
Step 4 of 4: 4-hydroxy-tetrahydrodipicolinate reductase (EC 1.17.1.8). Genes: dapB (B0680_07945, A0A1T0CLL4)
  (S)-2,3,4,5-tetrahydrodipicolinate + NAD(+) + H2O = (2S,4S)-4-hydroxy-2,3,4,5-tetrahydrodipicolinate + NADH + H(+) [RHEA:35323]
  (S)-2,3,4,5-tetrahydrodipicolinate + NADP(+) + H2O = (2S,4S)-4-hydroxy-2,3,4,5-tetrahydrodipicolinate + NADPH + H(+) [RHEA:35331]

Sub-pathway: LL-2,6-diaminopimelate from (S)-tetrahydrodipicolinate (succinylase route)
Step 1 of 3: 2,3,4,5-tetrahydropyridine-2,6-dicarboxylate N-succinyltransferase (EC 2.3.1.117). Genes: dapD (B0680_01210, A0A1T0CTN0)
  (S)-2,3,4,5-tetrahydrodipicolinate + succinyl-CoA + H2O = (S)-2-succinylamino-6-oxoheptanedioate + CoA [RHEA:17325]
Step 3 of 3: succinyl-diaminopimelate desuccinylase (EC 3.5.1.18). Genes: dapE (B0680_00020, A0A1T0CWZ0)
  N-succinyl-(2S,6S)-2,6-diaminopimelate + H2O = (2S,6S)-2,6-diaminopimelate + succinate [RHEA:22608]

Sub-pathway: DL-2,6-diaminopimelate from LL-2,6-diaminopimelate
Step 1 of 1: diaminopimelate epimerase (EC 5.1.1.7). Genes: dapF (B0680_01575, A0A1T0CTK5)
  (2S,6S)-2,6-diaminopimelate = meso-2,6-diaminopimelate [RHEA:15393]

Sub-pathway: L-lysine from DL-2,6-diaminopimelate
Step 1 of 1: diaminopimelate decarboxylase (EC 4.1.1.20). Genes: lysA (B0680_07045, A0A1T0CLV0)
  meso-2,6-diaminopimelate + H(+) = L-lysine + CO2 [RHEA:15101]
